Organism: Solanum tuberosum
Source: MapMan bin assignment (Mercator4 v7, UniTato) (part 14 of 25)

Annotated, continued:
Soltu.DM.04G020380, Soltu.DM.04G020410, Soltu.DM.04G020420, Soltu.DM.04G020430, Soltu.DM.04G020440, Soltu.DM.04G020450, Soltu.DM.04G020460, Soltu.DM.04G020470, Soltu.DM.04G020480, Soltu.DM.04G020490, Soltu.DM.04G020500, Soltu.DM.04G020510, Soltu.DM.04G020520, Soltu.DM.04G020530, Soltu.DM.04G020540, Soltu.DM.04G020550, Soltu.DM.04G020560, Soltu.DM.04G020570, Soltu.DM.04G020580, Soltu.DM.04G020590, Soltu.DM.04G020600, Soltu.DM.04G020620, Soltu.DM.04G020650, Soltu.DM.04G020690, Soltu.DM.04G020700,
Soltu.DM.04G020710, Soltu.DM.04G020740, Soltu.DM.04G020750, Soltu.DM.04G020770, Soltu.DM.04G020780, Soltu.DM.04G020810, Soltu.DM.04G020830, Soltu.DM.04G020860, Soltu.DM.04G020870, Soltu.DM.04G020910, Soltu.DM.04G020950, Soltu.DM.04G020970, Soltu.DM.04G020980, Soltu.DM.04G020990, Soltu.DM.04G021000, Soltu.DM.04G021010, Soltu.DM.04G021030, Soltu.DM.04G021090, Soltu.DM.04G021130, Soltu.DM.04G021170, Soltu.DM.04G021180, Soltu.DM.04G021210, Soltu.DM.04G021260, Soltu.DM.04G021270, Soltu.DM.04G021280,
Soltu.DM.04G021300, Soltu.DM.04G021320, Soltu.DM.04G021330, Soltu.DM.04G021340, Soltu.DM.04G021350, Soltu.DM.04G021360, Soltu.DM.04G021370, Soltu.DM.04G021380, Soltu.DM.04G021400, Soltu.DM.04G021410, Soltu.DM.04G021420, Soltu.DM.04G021430, Soltu.DM.04G021450, Soltu.DM.04G021460, Soltu.DM.04G021470, Soltu.DM.04G021480, Soltu.DM.04G021490, Soltu.DM.04G021540, Soltu.DM.04G021560, Soltu.DM.04G021570, Soltu.DM.04G021600, Soltu.DM.04G021640, Soltu.DM.04G021660, Soltu.DM.04G021670, Soltu.DM.04G021720,
Soltu.DM.04G021740, Soltu.DM.04G021750, Soltu.DM.04G021770, Soltu.DM.04G021780, Soltu.DM.04G021790, Soltu.DM.04G021810, Soltu.DM.04G021820, Soltu.DM.04G021830, Soltu.DM.04G021840, Soltu.DM.04G021860, Soltu.DM.04G021870, Soltu.DM.04G021920, Soltu.DM.04G021940, Soltu.DM.04G021950, Soltu.DM.04G021960, Soltu.DM.04G021970, Soltu.DM.04G021980, Soltu.DM.04G021990, Soltu.DM.04G022000, Soltu.DM.04G022010, Soltu.DM.04G022020, Soltu.DM.04G022030, Soltu.DM.04G022040, Soltu.DM.04G022050, Soltu.DM.04G022060,
Soltu.DM.04G022070, Soltu.DM.04G022080, Soltu.DM.04G022090, Soltu.DM.04G022100, Soltu.DM.04G022110, Soltu.DM.04G022120, Soltu.DM.04G022160, Soltu.DM.04G022170, Soltu.DM.04G022180, Soltu.DM.04G022200, Soltu.DM.04G022220, Soltu.DM.04G022280, Soltu.DM.04G022290, Soltu.DM.04G022300, Soltu.DM.04G022310, Soltu.DM.04G022320, Soltu.DM.04G022330, Soltu.DM.04G022340, Soltu.DM.04G022350, Soltu.DM.04G022370, Soltu.DM.04G022380, Soltu.DM.04G022400, Soltu.DM.04G022410, Soltu.DM.04G022420, Soltu.DM.04G022440,
Soltu.DM.04G022470, Soltu.DM.04G022480, Soltu.DM.04G022490, Soltu.DM.04G022500, Soltu.DM.04G022520, Soltu.DM.04G022550, Soltu.DM.04G022580, Soltu.DM.04G022630, Soltu.DM.04G022670, Soltu.DM.04G022760, Soltu.DM.04G022810, Soltu.DM.04G022850, Soltu.DM.04G022870, Soltu.DM.04G022890, Soltu.DM.04G022910, Soltu.DM.04G022930, Soltu.DM.04G022940, Soltu.DM.04G022950, Soltu.DM.04G022960, Soltu.DM.04G023010, Soltu.DM.04G023020, Soltu.DM.04G023030, Soltu.DM.04G023040, Soltu.DM.04G023050, Soltu.DM.04G023090,
Soltu.DM.04G023100, Soltu.DM.04G023110, Soltu.DM.04G023120, Soltu.DM.04G023130, Soltu.DM.04G023140, Soltu.DM.04G023150, Soltu.DM.04G023160, Soltu.DM.04G023170, Soltu.DM.04G023180, Soltu.DM.04G023190, Soltu.DM.04G023200, Soltu.DM.04G023210, Soltu.DM.04G023220, Soltu.DM.04G023230, Soltu.DM.04G023240, Soltu.DM.04G023250, Soltu.DM.04G023260, Soltu.DM.04G023270, Soltu.DM.04G023280, Soltu.DM.04G023290, Soltu.DM.04G023300, Soltu.DM.04G023310, Soltu.DM.04G023320, Soltu.DM.04G023330, Soltu.DM.04G023350,
Soltu.DM.04G023380, Soltu.DM.04G023390, Soltu.DM.04G023400, Soltu.DM.04G023410, Soltu.DM.04G023420, Soltu.DM.04G023430, Soltu.DM.04G023440, Soltu.DM.04G023450, Soltu.DM.04G023470, Soltu.DM.04G023480, Soltu.DM.04G023510, Soltu.DM.04G023520, Soltu.DM.04G023530, Soltu.DM.04G023570, Soltu.DM.04G023580, Soltu.DM.04G023600, Soltu.DM.04G023620, Soltu.DM.04G023630, Soltu.DM.04G023650, Soltu.DM.04G023670, Soltu.DM.04G023700, Soltu.DM.04G023710, Soltu.DM.04G023720, Soltu.DM.04G023730, Soltu.DM.04G023740,
Soltu.DM.04G023750, Soltu.DM.04G023760, Soltu.DM.04G023780, Soltu.DM.04G023790, Soltu.DM.04G023830, Soltu.DM.04G023880, Soltu.DM.04G023890, Soltu.DM.04G023910, Soltu.DM.04G023930, Soltu.DM.04G024020, Soltu.DM.04G024030, Soltu.DM.04G024070, Soltu.DM.04G024130, Soltu.DM.04G024140, Soltu.DM.04G024150, Soltu.DM.04G024160, Soltu.DM.04G024170, Soltu.DM.04G024180, Soltu.DM.04G024190, Soltu.DM.04G024200, Soltu.DM.04G024210, Soltu.DM.04G024240, Soltu.DM.04G024260, Soltu.DM.04G024270, Soltu.DM.04G024300,
Soltu.DM.04G024330, Soltu.DM.04G024340, Soltu.DM.04G024350, Soltu.DM.04G024370, Soltu.DM.04G024390, Soltu.DM.04G024400, Soltu.DM.04G024410, Soltu.DM.04G024420, Soltu.DM.04G024430, Soltu.DM.04G024480, Soltu.DM.04G024490, Soltu.DM.04G024500, Soltu.DM.04G024510, Soltu.DM.04G024520, Soltu.DM.04G024530, Soltu.DM.04G024540, Soltu.DM.04G024550, Soltu.DM.04G024560, Soltu.DM.04G024570, Soltu.DM.04G024580, Soltu.DM.04G024590, Soltu.DM.04G024600, Soltu.DM.04G024610, Soltu.DM.04G024620, Soltu.DM.04G024630,
Soltu.DM.04G024640, Soltu.DM.04G024650, Soltu.DM.04G024660, Soltu.DM.04G024670, Soltu.DM.04G024680, Soltu.DM.04G024690, Soltu.DM.04G024700, Soltu.DM.04G024710, Soltu.DM.04G024740, Soltu.DM.04G024780, Soltu.DM.04G024800, Soltu.DM.04G024820, Soltu.DM.04G024850, Soltu.DM.04G024860, Soltu.DM.04G024890, Soltu.DM.04G024900, Soltu.DM.04G024940, Soltu.DM.04G024950, Soltu.DM.04G024960, Soltu.DM.04G024970, Soltu.DM.04G024980, Soltu.DM.04G024990, Soltu.DM.04G025000, Soltu.DM.04G025010, Soltu.DM.04G025020,
Soltu.DM.04G025030, Soltu.DM.04G025060, Soltu.DM.04G025070, Soltu.DM.04G025120, Soltu.DM.04G025170, Soltu.DM.04G025190, Soltu.DM.04G025210, Soltu.DM.04G025230, Soltu.DM.04G025240, Soltu.DM.04G025300, Soltu.DM.04G025310, Soltu.DM.04G025320, Soltu.DM.04G025330, Soltu.DM.04G025340, Soltu.DM.04G025350, Soltu.DM.04G025360, Soltu.DM.04G025370, Soltu.DM.04G025380, Soltu.DM.04G025390, Soltu.DM.04G025400, Soltu.DM.04G025410, Soltu.DM.04G025420, Soltu.DM.04G025430, Soltu.DM.04G025440, Soltu.DM.04G025460,
Soltu.DM.04G025470, Soltu.DM.04G025480, Soltu.DM.04G025500, Soltu.DM.04G025510, Soltu.DM.04G025520, Soltu.DM.04G025560, Soltu.DM.04G025570, Soltu.DM.04G025600, Soltu.DM.04G025610, Soltu.DM.04G025660, Soltu.DM.04G025670, Soltu.DM.04G025680, Soltu.DM.04G025720, Soltu.DM.04G025760, Soltu.DM.04G025770, Soltu.DM.04G025780, Soltu.DM.04G025790, Soltu.DM.04G025800, Soltu.DM.04G025810, Soltu.DM.04G025820, Soltu.DM.04G025830, Soltu.DM.04G025840, Soltu.DM.04G025880, Soltu.DM.04G025920, Soltu.DM.04G025940,
Soltu.DM.04G025950, Soltu.DM.04G025960, Soltu.DM.04G025970, Soltu.DM.04G025990, Soltu.DM.04G026000, Soltu.DM.04G026010, Soltu.DM.04G026030, Soltu.DM.04G026040, Soltu.DM.04G026060, Soltu.DM.04G026070, Soltu.DM.04G026090, Soltu.DM.04G026100, Soltu.DM.04G026110, Soltu.DM.04G026120, Soltu.DM.04G026130, Soltu.DM.04G026140, Soltu.DM.04G026150, Soltu.DM.04G026160, Soltu.DM.04G026170, Soltu.DM.04G026180, Soltu.DM.04G026190, Soltu.DM.04G026200, Soltu.DM.04G026210, Soltu.DM.04G026240, Soltu.DM.04G026250,
Soltu.DM.04G026260, Soltu.DM.04G026290, Soltu.DM.04G026320, Soltu.DM.04G026350, Soltu.DM.04G026380, Soltu.DM.04G026390, Soltu.DM.04G026400, Soltu.DM.04G026410, Soltu.DM.04G026420, Soltu.DM.04G026430, Soltu.DM.04G026440, Soltu.DM.04G026450, Soltu.DM.04G026460, Soltu.DM.04G026470, Soltu.DM.04G026480, Soltu.DM.04G026490, Soltu.DM.04G026500, Soltu.DM.04G026530, Soltu.DM.04G026580, Soltu.DM.04G026590, Soltu.DM.04G026600, Soltu.DM.04G026610, Soltu.DM.04G026630, Soltu.DM.04G026640, Soltu.DM.04G026650,
Soltu.DM.04G026660, Soltu.DM.04G026670, Soltu.DM.04G026680, Soltu.DM.04G026690, Soltu.DM.04G026720, Soltu.DM.04G026730, Soltu.DM.04G026740, Soltu.DM.04G026770, Soltu.DM.04G026780, Soltu.DM.04G026790, Soltu.DM.04G026800, Soltu.DM.04G026810, Soltu.DM.04G026820, Soltu.DM.04G026830, Soltu.DM.04G026850, Soltu.DM.04G026860, Soltu.DM.04G026870, Soltu.DM.04G026880, Soltu.DM.04G026890, Soltu.DM.04G026900, Soltu.DM.04G026920, Soltu.DM.04G026930, Soltu.DM.04G026940, Soltu.DM.04G026950, Soltu.DM.04G026970,
Soltu.DM.04G026990, Soltu.DM.04G027000, Soltu.DM.04G027010, Soltu.DM.04G027020, Soltu.DM.04G027040, Soltu.DM.04G027050, Soltu.DM.04G027130, Soltu.DM.04G027140, Soltu.DM.04G027150, Soltu.DM.04G027160, Soltu.DM.04G027180, Soltu.DM.04G027190, Soltu.DM.04G027210, Soltu.DM.04G027240, Soltu.DM.04G027250, Soltu.DM.04G027260, Soltu.DM.04G027270, Soltu.DM.04G027280, Soltu.DM.04G027290, Soltu.DM.04G027310, Soltu.DM.04G027330, Soltu.DM.04G027340, Soltu.DM.04G027400, Soltu.DM.04G027420, Soltu.DM.04G027440,
Soltu.DM.04G027460, Soltu.DM.04G027490, Soltu.DM.04G027500, Soltu.DM.04G027550, Soltu.DM.04G027580, Soltu.DM.04G027590, Soltu.DM.04G027600, Soltu.DM.04G027620, Soltu.DM.04G027670, Soltu.DM.04G027710, Soltu.DM.04G027730, Soltu.DM.04G027740, Soltu.DM.04G027750, Soltu.DM.04G027770, Soltu.DM.04G027810, Soltu.DM.04G027840, Soltu.DM.04G027850, Soltu.DM.04G027870, Soltu.DM.04G027890, Soltu.DM.04G027910, Soltu.DM.04G027920, Soltu.DM.04G027960, Soltu.DM.04G027970, Soltu.DM.04G027980, Soltu.DM.04G028020,
Soltu.DM.04G028080, Soltu.DM.04G028090, Soltu.DM.04G028100, Soltu.DM.04G028110, Soltu.DM.04G028140, Soltu.DM.04G028170, Soltu.DM.04G028190, Soltu.DM.04G028210, Soltu.DM.04G028230, Soltu.DM.04G028240, Soltu.DM.04G028260, Soltu.DM.04G028270, Soltu.DM.04G028280, Soltu.DM.04G028290, Soltu.DM.04G028310, Soltu.DM.04G028340, Soltu.DM.04G028360, Soltu.DM.04G028370, Soltu.DM.04G028380, Soltu.DM.04G028390, Soltu.DM.04G028400, Soltu.DM.04G028410, Soltu.DM.04G028420, Soltu.DM.04G028430, Soltu.DM.04G028440,
Soltu.DM.04G028450, Soltu.DM.04G028460, Soltu.DM.04G028470, Soltu.DM.04G028480, Soltu.DM.04G028500, Soltu.DM.04G028530, Soltu.DM.04G028550, Soltu.DM.04G028580, Soltu.DM.04G028590, Soltu.DM.04G028600, Soltu.DM.04G028610, Soltu.DM.04G028620, Soltu.DM.04G028630, Soltu.DM.04G028640, Soltu.DM.04G028650, Soltu.DM.04G028660, Soltu.DM.04G028670, Soltu.DM.04G028680, Soltu.DM.04G028720, Soltu.DM.04G028740, Soltu.DM.04G028750, Soltu.DM.04G028760, Soltu.DM.04G028770, Soltu.DM.04G028780, Soltu.DM.04G028790,
Soltu.DM.04G028800, Soltu.DM.04G028820, Soltu.DM.04G028830, Soltu.DM.04G028880, Soltu.DM.04G028890, Soltu.DM.04G028900, Soltu.DM.04G028910, Soltu.DM.04G028920, Soltu.DM.04G028930, Soltu.DM.04G028960, Soltu.DM.04G028980, Soltu.DM.04G029020, Soltu.DM.04G029030, Soltu.DM.04G029080, Soltu.DM.04G029090, Soltu.DM.04G029100, Soltu.DM.04G029110, Soltu.DM.04G029130, Soltu.DM.04G029160, Soltu.DM.04G029200, Soltu.DM.04G029230, Soltu.DM.04G029240, Soltu.DM.04G029250, Soltu.DM.04G029260, Soltu.DM.04G029270,
Soltu.DM.04G029300, Soltu.DM.04G029320, Soltu.DM.04G029350, Soltu.DM.04G029360, Soltu.DM.04G029380, Soltu.DM.04G029390, Soltu.DM.04G029420, Soltu.DM.04G029430, Soltu.DM.04G029440, Soltu.DM.04G029460, Soltu.DM.04G029470, Soltu.DM.04G029500, Soltu.DM.04G029520, Soltu.DM.04G029550, Soltu.DM.04G029580, Soltu.DM.04G029640, Soltu.DM.04G029650, Soltu.DM.04G029660, Soltu.DM.04G029670, Soltu.DM.04G029700, Soltu.DM.04G029720, Soltu.DM.04G029730, Soltu.DM.04G029770, Soltu.DM.04G029790, Soltu.DM.04G029810,
Soltu.DM.04G029830, Soltu.DM.04G029840, Soltu.DM.04G029850, Soltu.DM.04G029860, Soltu.DM.04G029880, Soltu.DM.04G029920, Soltu.DM.04G029990, Soltu.DM.04G030000, Soltu.DM.04G030010, Soltu.DM.04G030020, Soltu.DM.04G030030, Soltu.DM.04G030040, Soltu.DM.04G030050, Soltu.DM.04G030060, Soltu.DM.04G030070, Soltu.DM.04G030080, Soltu.DM.04G030140, Soltu.DM.04G030180, Soltu.DM.04G030200, Soltu.DM.04G030210, Soltu.DM.04G030220, Soltu.DM.04G030230, Soltu.DM.04G030270, Soltu.DM.04G030290, Soltu.DM.04G030300,
Soltu.DM.04G030310, Soltu.DM.04G030320, Soltu.DM.04G030330, Soltu.DM.04G030350, Soltu.DM.04G030380, Soltu.DM.04G030420, Soltu.DM.04G030460, Soltu.DM.04G030490, Soltu.DM.04G030500, Soltu.DM.04G030510, Soltu.DM.04G030530, Soltu.DM.04G030540, Soltu.DM.04G030550, Soltu.DM.04G030570, Soltu.DM.04G030600, Soltu.DM.04G030610, Soltu.DM.04G030620, Soltu.DM.04G030650, Soltu.DM.04G030660, Soltu.DM.04G030680, Soltu.DM.04G030700, Soltu.DM.04G030710, Soltu.DM.04G030740, Soltu.DM.04G030770, Soltu.DM.04G030800,
Soltu.DM.04G030810, Soltu.DM.04G030850, Soltu.DM.04G030860, Soltu.DM.04G030870, Soltu.DM.04G030900, Soltu.DM.04G030940, Soltu.DM.04G030950, Soltu.DM.04G030980, Soltu.DM.04G031050, Soltu.DM.04G031060, Soltu.DM.04G031070, Soltu.DM.04G031080, Soltu.DM.04G031100, Soltu.DM.04G031110, Soltu.DM.04G031120, Soltu.DM.04G031130, Soltu.DM.04G031140, Soltu.DM.04G031150, Soltu.DM.04G031160, Soltu.DM.04G031170, Soltu.DM.04G031180, Soltu.DM.04G031190, Soltu.DM.04G031270, Soltu.DM.04G031280, Soltu.DM.04G031300,
Soltu.DM.04G031360, Soltu.DM.04G031380, Soltu.DM.04G031390, Soltu.DM.04G031400, Soltu.DM.04G031410, Soltu.DM.04G031420, Soltu.DM.04G031500, Soltu.DM.04G031520, Soltu.DM.04G031530, Soltu.DM.04G031630, Soltu.DM.04G031640, Soltu.DM.04G031650, Soltu.DM.04G031680, Soltu.DM.04G031700, Soltu.DM.04G031770, Soltu.DM.04G031780, Soltu.DM.04G031820, Soltu.DM.04G031840, Soltu.DM.04G031860, Soltu.DM.04G031890, Soltu.DM.04G031940, Soltu.DM.04G031970, Soltu.DM.04G032000, Soltu.DM.04G032020, Soltu.DM.04G032070,
Soltu.DM.04G032090, Soltu.DM.04G032160, Soltu.DM.04G032210, Soltu.DM.04G032230, Soltu.DM.04G032240, Soltu.DM.04G032250, Soltu.DM.04G032280, Soltu.DM.04G032290, Soltu.DM.04G032310, Soltu.DM.04G032340, Soltu.DM.04G032400, Soltu.DM.04G032430, Soltu.DM.04G032440, Soltu.DM.04G032450, Soltu.DM.04G032460, Soltu.DM.04G032470, Soltu.DM.04G032480, Soltu.DM.04G032510, Soltu.DM.04G032570, Soltu.DM.04G032580, Soltu.DM.04G032610, Soltu.DM.04G032670, Soltu.DM.04G032680, Soltu.DM.04G032700, Soltu.DM.04G032710,
Soltu.DM.04G032720, Soltu.DM.04G032730, Soltu.DM.04G032740, Soltu.DM.04G032750, Soltu.DM.04G032820, Soltu.DM.04G032840, Soltu.DM.04G032850, Soltu.DM.04G032860, Soltu.DM.04G032880, Soltu.DM.04G032920, Soltu.DM.04G032950, Soltu.DM.04G032960, Soltu.DM.04G033050, Soltu.DM.04G033110, Soltu.DM.04G033190, Soltu.DM.04G033200, Soltu.DM.04G033230, Soltu.DM.04G033240, Soltu.DM.04G033280, Soltu.DM.04G033290, Soltu.DM.04G033300, Soltu.DM.04G033330, Soltu.DM.04G033350, Soltu.DM.04G033380, Soltu.DM.04G033410,
Soltu.DM.04G033510, Soltu.DM.04G033560, Soltu.DM.04G033570, Soltu.DM.04G033600, Soltu.DM.04G033620, Soltu.DM.04G033660, Soltu.DM.04G033680, Soltu.DM.04G033690, Soltu.DM.04G033710, Soltu.DM.04G033720, Soltu.DM.04G033730, Soltu.DM.04G033820, Soltu.DM.04G033830, Soltu.DM.04G033840, Soltu.DM.04G033870, Soltu.DM.04G033900, Soltu.DM.04G033910, Soltu.DM.04G033920, Soltu.DM.04G033930, Soltu.DM.04G033990, Soltu.DM.04G034000, Soltu.DM.04G034010, Soltu.DM.04G034020, Soltu.DM.04G034070, Soltu.DM.04G034130,
Soltu.DM.04G034190, Soltu.DM.04G034210, Soltu.DM.04G034220, Soltu.DM.04G034250, Soltu.DM.04G034260, Soltu.DM.04G034430, Soltu.DM.04G034470, Soltu.DM.04G034520, Soltu.DM.04G034530, Soltu.DM.04G034550, Soltu.DM.04G034560, Soltu.DM.04G034660, Soltu.DM.04G034680, Soltu.DM.04G034700, Soltu.DM.04G034720, Soltu.DM.04G034730, Soltu.DM.04G034760, Soltu.DM.04G034840, Soltu.DM.04G034940, Soltu.DM.04G034990, Soltu.DM.04G035020, Soltu.DM.04G035040, Soltu.DM.04G035060, Soltu.DM.04G035080, Soltu.DM.04G035100,
Soltu.DM.04G035150, Soltu.DM.04G035180, Soltu.DM.04G035190, Soltu.DM.04G035200, Soltu.DM.04G035230, Soltu.DM.04G035240, Soltu.DM.04G035260, Soltu.DM.04G035270, Soltu.DM.04G035280, Soltu.DM.04G035290, Soltu.DM.04G035300, Soltu.DM.04G035310, Soltu.DM.04G035320, Soltu.DM.04G035360, Soltu.DM.04G035370, Soltu.DM.04G035380, Soltu.DM.04G035400, Soltu.DM.04G035410, Soltu.DM.04G035430, Soltu.DM.04G035440, Soltu.DM.04G035470, Soltu.DM.04G035500, Soltu.DM.04G035510, Soltu.DM.04G035530, Soltu.DM.04G035550,
Soltu.DM.04G035560, Soltu.DM.04G035580, Soltu.DM.04G035620, Soltu.DM.04G035650, Soltu.DM.04G035670, Soltu.DM.04G035730, Soltu.DM.04G035770, Soltu.DM.04G035800, Soltu.DM.04G035850, Soltu.DM.04G035870, Soltu.DM.04G035950, Soltu.DM.04G035970, Soltu.DM.04G035990, Soltu.DM.04G036010, Soltu.DM.04G036040, Soltu.DM.04G036060, Soltu.DM.04G036120, Soltu.DM.04G036130, Soltu.DM.04G036170, Soltu.DM.04G036280, Soltu.DM.04G036310, Soltu.DM.04G036320, Soltu.DM.04G036340, Soltu.DM.04G036360, Soltu.DM.04G036370,
Soltu.DM.04G036390, Soltu.DM.04G036400, Soltu.DM.04G036420, Soltu.DM.04G036450, Soltu.DM.04G036500, Soltu.DM.04G036510, Soltu.DM.04G036540, Soltu.DM.04G036570, Soltu.DM.04G036580, Soltu.DM.04G036590, Soltu.DM.04G036600, Soltu.DM.04G036610, Soltu.DM.04G036620, Soltu.DM.04G036650, Soltu.DM.04G036670, Soltu.DM.04G036680, Soltu.DM.04G036690, Soltu.DM.04G036700, Soltu.DM.04G036720, Soltu.DM.04G036730, Soltu.DM.04G036740, Soltu.DM.04G036760, Soltu.DM.04G036770, Soltu.DM.04G036780, Soltu.DM.04G036790,
Soltu.DM.04G036800, Soltu.DM.04G036810, Soltu.DM.04G036820, Soltu.DM.04G036830, Soltu.DM.04G036840, Soltu.DM.04G036850, Soltu.DM.04G036860, Soltu.DM.04G036870, Soltu.DM.04G036880, Soltu.DM.04G036940, Soltu.DM.04G036960, Soltu.DM.04G036970, Soltu.DM.04G037010, Soltu.DM.04G037060, Soltu.DM.04G037070, Soltu.DM.04G037080, Soltu.DM.04G037100, Soltu.DM.04G037110, Soltu.DM.04G037180, Soltu.DM.04G037190, Soltu.DM.04G037210, Soltu.DM.04G037220, Soltu.DM.04G037230, Soltu.DM.04G037240, Soltu.DM.04G037300,
Soltu.DM.04G037310, Soltu.DM.04G037320, Soltu.DM.04G037330, Soltu.DM.04G037340, Soltu.DM.04G037360, Soltu.DM.04G037380, Soltu.DM.04G037390, Soltu.DM.04G037410, Soltu.DM.04G037420, Soltu.DM.04G037430, Soltu.DM.04G037440, Soltu.DM.04G037450, Soltu.DM.04G037480, Soltu.DM.04G037490, Soltu.DM.04G037520, Soltu.DM.04G037530, Soltu.DM.04G037570, Soltu.DM.04G037580, Soltu.DM.04G037590, Soltu.DM.04G037600, Soltu.DM.04G037690, Soltu.DM.04G037730, Soltu.DM.04G037750, Soltu.DM.04G037760, Soltu.DM.04G037770,
Soltu.DM.04G037810, Soltu.DM.04G037960, Soltu.DM.04G037970, Soltu.DM.04G037990, Soltu.DM.04G038010, Soltu.DM.04G038020, Soltu.DM.04G038050, Soltu.DM.04G038180, Soltu.DM.04G038190, Soltu.DM.04G038220, Soltu.DM.04G038230, Soltu.DM.04G038250, Soltu.DM.04G038260, Soltu.DM.05G000030, Soltu.DM.05G000040, Soltu.DM.05G000060, Soltu.DM.05G000120, Soltu.DM.05G000160, Soltu.DM.05G000200, Soltu.DM.05G000210, Soltu.DM.05G000220, Soltu.DM.05G000230, Soltu.DM.05G000240, Soltu.DM.05G000250, Soltu.DM.05G000260,
Soltu.DM.05G000290, Soltu.DM.05G000340, Soltu.DM.05G000350, Soltu.DM.05G000360, Soltu.DM.05G000370, Soltu.DM.05G000390, Soltu.DM.05G000400, Soltu.DM.05G000410, Soltu.DM.05G000420, Soltu.DM.05G000440, Soltu.DM.05G000450, Soltu.DM.05G000460, Soltu.DM.05G000470, Soltu.DM.05G000480, Soltu.DM.05G000500, Soltu.DM.05G000510, Soltu.DM.05G000530, Soltu.DM.05G000550, Soltu.DM.05G000650, Soltu.DM.05G000700, Soltu.DM.05G000710, Soltu.DM.05G000780, Soltu.DM.05G000790, Soltu.DM.05G000810, Soltu.DM.05G000820,
Soltu.DM.05G000850, Soltu.DM.05G000870, Soltu.DM.05G000890, Soltu.DM.05G000930, Soltu.DM.05G000940, Soltu.DM.05G000970, Soltu.DM.05G001030, Soltu.DM.05G001050, Soltu.DM.05G001070, Soltu.DM.05G001090, Soltu.DM.05G001100, Soltu.DM.05G001120, Soltu.DM.05G001130, Soltu.DM.05G001140, Soltu.DM.05G001150, Soltu.DM.05G001160, Soltu.DM.05G001170, Soltu.DM.05G001180, Soltu.DM.05G001190, Soltu.DM.05G001220, Soltu.DM.05G001240, Soltu.DM.05G001250, Soltu.DM.05G001260, Soltu.DM.05G001310, Soltu.DM.05G001320,
Soltu.DM.05G001360, Soltu.DM.05G001370, Soltu.DM.05G001400, Soltu.DM.05G001410, Soltu.DM.05G001430, Soltu.DM.05G001450, Soltu.DM.05G001460, Soltu.DM.05G001480, Soltu.DM.05G001490, Soltu.DM.05G001500, Soltu.DM.05G001510, Soltu.DM.05G001600, Soltu.DM.05G001610, Soltu.DM.05G001660, Soltu.DM.05G001670, Soltu.DM.05G001680, Soltu.DM.05G001690, Soltu.DM.05G001700, Soltu.DM.05G001720, Soltu.DM.05G001730, Soltu.DM.05G001740, Soltu.DM.05G001750, Soltu.DM.05G001760, Soltu.DM.05G001780, Soltu.DM.05G001790,
Soltu.DM.05G001800, Soltu.DM.05G001810, Soltu.DM.05G001830, Soltu.DM.05G001860, Soltu.DM.05G001870, Soltu.DM.05G001880, Soltu.DM.05G001890, Soltu.DM.05G001900, Soltu.DM.05G001910, Soltu.DM.05G001920, Soltu.DM.05G002000, Soltu.DM.05G002010, Soltu.DM.05G002040, Soltu.DM.05G002050, Soltu.DM.05G002060, Soltu.DM.05G002070, Soltu.DM.05G002080, Soltu.DM.05G002090, Soltu.DM.05G002100, Soltu.DM.05G002110, Soltu.DM.05G002120, Soltu.DM.05G002130, Soltu.DM.05G002140, Soltu.DM.05G002160, Soltu.DM.05G002170,
Soltu.DM.05G002200, Soltu.DM.05G002230, Soltu.DM.05G002240, Soltu.DM.05G002270, Soltu.DM.05G002280, Soltu.DM.05G002290, Soltu.DM.05G002300, Soltu.DM.05G002310, Soltu.DM.05G002320, Soltu.DM.05G002330, Soltu.DM.05G002340, Soltu.DM.05G002350, Soltu.DM.05G002380, Soltu.DM.05G002390, Soltu.DM.05G002400, Soltu.DM.05G002410, Soltu.DM.05G002420, Soltu.DM.05G002440, Soltu.DM.05G002450, Soltu.DM.05G002470, Soltu.DM.05G002630, Soltu.DM.05G002640, Soltu.DM.05G002650, Soltu.DM.05G002660, Soltu.DM.05G002710,
Soltu.DM.05G002730, Soltu.DM.05G002750, Soltu.DM.05G002770, Soltu.DM.05G002780, Soltu.DM.05G002790, Soltu.DM.05G002800, Soltu.DM.05G002900, Soltu.DM.05G002940, Soltu.DM.05G002960, Soltu.DM.05G003010, Soltu.DM.05G003040, Soltu.DM.05G003060, Soltu.DM.05G003080, Soltu.DM.05G003120, Soltu.DM.05G003140, Soltu.DM.05G003150, Soltu.DM.05G003180, Soltu.DM.05G003190, Soltu.DM.05G003220, Soltu.DM.05G003230, Soltu.DM.05G003240, Soltu.DM.05G003260, Soltu.DM.05G003290, Soltu.DM.05G003300, Soltu.DM.05G003360,
Soltu.DM.05G003370, Soltu.DM.05G003380, Soltu.DM.05G003390, Soltu.DM.05G003420, Soltu.DM.05G003440, Soltu.DM.05G003460, Soltu.DM.05G003500, Soltu.DM.05G003520, Soltu.DM.05G003620, Soltu.DM.05G003630, Soltu.DM.05G003660, Soltu.DM.05G003670, Soltu.DM.05G003810, Soltu.DM.05G003820, Soltu.DM.05G003830, Soltu.DM.05G003850, Soltu.DM.05G003870, Soltu.DM.05G003930, Soltu.DM.05G003970, Soltu.DM.05G003980, Soltu.DM.05G004000, Soltu.DM.05G004010, Soltu.DM.05G004020, Soltu.DM.05G004030, Soltu.DM.05G004040,
Soltu.DM.05G004050, Soltu.DM.05G004060, Soltu.DM.05G004070, Soltu.DM.05G004080, Soltu.DM.05G004090, Soltu.DM.05G004100, Soltu.DM.05G004120, Soltu.DM.05G004130, Soltu.DM.05G004140, Soltu.DM.05G004150, Soltu.DM.05G004160, Soltu.DM.05G004170, Soltu.DM.05G004180, Soltu.DM.05G004190, Soltu.DM.05G004200, Soltu.DM.05G004210, Soltu.DM.05G004220, Soltu.DM.05G004240, Soltu.DM.05G004260, Soltu.DM.05G004330, Soltu.DM.05G004360, Soltu.DM.05G004370, Soltu.DM.05G004390, Soltu.DM.05G004400, Soltu.DM.05G004430,
Soltu.DM.05G004450, Soltu.DM.05G004460, Soltu.DM.05G004480, Soltu.DM.05G004490, Soltu.DM.05G004510, Soltu.DM.05G004520, Soltu.DM.05G004530, Soltu.DM.05G004560, Soltu.DM.05G004570, Soltu.DM.05G004590, Soltu.DM.05G004600, Soltu.DM.05G004610, Soltu.DM.05G004620, Soltu.DM.05G004650, Soltu.DM.05G004670, Soltu.DM.05G004680, Soltu.DM.05G004700, Soltu.DM.05G004710, Soltu.DM.05G004730, Soltu.DM.05G004740, Soltu.DM.05G004750, Soltu.DM.05G004790, Soltu.DM.05G004800, Soltu.DM.05G004820, Soltu.DM.05G004830,
Soltu.DM.05G004850, Soltu.DM.05G004860, Soltu.DM.05G004870, Soltu.DM.05G004880, Soltu.DM.05G004890, Soltu.DM.05G004940, Soltu.DM.05G004950, Soltu.DM.05G004960, Soltu.DM.05G004970, Soltu.DM.05G005000, Soltu.DM.05G005010, Soltu.DM.05G005050, Soltu.DM.05G005080, Soltu.DM.05G005130, Soltu.DM.05G005160, Soltu.DM.05G005170, Soltu.DM.05G005180, Soltu.DM.05G005200, Soltu.DM.05G005210, Soltu.DM.05G005220, Soltu.DM.05G005230, Soltu.DM.05G005240, Soltu.DM.05G005250, Soltu.DM.05G005260, Soltu.DM.05G005270,
Soltu.DM.05G005370, Soltu.DM.05G005400, Soltu.DM.05G005410, Soltu.DM.05G005420, Soltu.DM.05G005440, Soltu.DM.05G005460, Soltu.DM.05G005490, Soltu.DM.05G005500, Soltu.DM.05G005510, Soltu.DM.05G005520, Soltu.DM.05G005530, Soltu.DM.05G005550, Soltu.DM.05G005580, Soltu.DM.05G005610, Soltu.DM.05G005620, Soltu.DM.05G005630, Soltu.DM.05G005640, Soltu.DM.05G005650, Soltu.DM.05G005670, Soltu.DM.05G005680, Soltu.DM.05G005700, Soltu.DM.05G005710, Soltu.DM.05G005730, Soltu.DM.05G005740, Soltu.DM.05G005760,
Soltu.DM.05G005770, Soltu.DM.05G005780, Soltu.DM.05G005790, Soltu.DM.05G005800, Soltu.DM.05G005810, Soltu.DM.05G005830, Soltu.DM.05G005840, Soltu.DM.05G005870, Soltu.DM.05G005880, Soltu.DM.05G005890, Soltu.DM.05G005910, Soltu.DM.05G005920, Soltu.DM.05G005930, Soltu.DM.05G005940, Soltu.DM.05G005950, Soltu.DM.05G005960, Soltu.DM.05G005970, Soltu.DM.05G005980, Soltu.DM.05G005990, Soltu.DM.05G006000, Soltu.DM.05G006010, Soltu.DM.05G006020, Soltu.DM.05G006030, Soltu.DM.05G006040, Soltu.DM.05G006050,
Soltu.DM.05G006060, Soltu.DM.05G006080, Soltu.DM.05G006090, Soltu.DM.05G006100, Soltu.DM.05G006130, Soltu.DM.05G006170, Soltu.DM.05G006200, Soltu.DM.05G006210, Soltu.DM.05G006250, Soltu.DM.05G006260, Soltu.DM.05G006270, Soltu.DM.05G006280, Soltu.DM.05G006320, Soltu.DM.05G006400, Soltu.DM.05G006440, Soltu.DM.05G006450, Soltu.DM.05G006470, Soltu.DM.05G006500, Soltu.DM.05G006520, Soltu.DM.05G006550, Soltu.DM.05G006560, Soltu.DM.05G006580, Soltu.DM.05G006610, Soltu.DM.05G006630, Soltu.DM.05G006670,
Soltu.DM.05G006720, Soltu.DM.05G006730, Soltu.DM.05G006740, Soltu.DM.05G006750, Soltu.DM.05G006770, Soltu.DM.05G006780, Soltu.DM.05G006820, Soltu.DM.05G006880, Soltu.DM.05G006910, Soltu.DM.05G006960, Soltu.DM.05G006970, Soltu.DM.05G006980, Soltu.DM.05G007000, Soltu.DM.05G007010, Soltu.DM.05G007020, Soltu.DM.05G007080, Soltu.DM.05G007090, Soltu.DM.05G007110, Soltu.DM.05G007120, Soltu.DM.05G007130, Soltu.DM.05G007140, Soltu.DM.05G007150, Soltu.DM.05G007170, Soltu.DM.05G007190, Soltu.DM.05G007200,
Soltu.DM.05G007210, Soltu.DM.05G007220, Soltu.DM.05G007240, Soltu.DM.05G007250, Soltu.DM.05G007260, Soltu.DM.05G007270, Soltu.DM.05G007280, Soltu.DM.05G007300, Soltu.DM.05G007310, Soltu.DM.05G007320, Soltu.DM.05G007330, Soltu.DM.05G007340, Soltu.DM.05G007350, Soltu.DM.05G007360, Soltu.DM.05G007380, Soltu.DM.05G007390, Soltu.DM.05G007400, Soltu.DM.05G007410, Soltu.DM.05G007440, Soltu.DM.05G007450, Soltu.DM.05G007460, Soltu.DM.05G007490, Soltu.DM.05G007500, Soltu.DM.05G007510, Soltu.DM.05G007530,
Soltu.DM.05G007550, Soltu.DM.05G007560, Soltu.DM.05G007610, Soltu.DM.05G007670, Soltu.DM.05G007680, Soltu.DM.05G007700, Soltu.DM.05G007740, Soltu.DM.05G007810, Soltu.DM.05G007820, Soltu.DM.05G007870, Soltu.DM.05G007930, Soltu.DM.05G008000, Soltu.DM.05G008040, Soltu.DM.05G008050, Soltu.DM.05G008110, Soltu.DM.05G008120, Soltu.DM.05G008170, Soltu.DM.05G008190, Soltu.DM.05G008200, Soltu.DM.05G008210, Soltu.DM.05G008220, Soltu.DM.05G008230, Soltu.DM.05G008250, Soltu.DM.05G008260, Soltu.DM.05G008270,
Soltu.DM.05G008280, Soltu.DM.05G008290, Soltu.DM.05G008300, Soltu.DM.05G008310, Soltu.DM.05G008320, Soltu.DM.05G008350, Soltu.DM.05G008470, Soltu.DM.05G008510, Soltu.DM.05G008520, Soltu.DM.05G008570, Soltu.DM.05G008600, Soltu.DM.05G008610, Soltu.DM.05G008620, Soltu.DM.05G008630, Soltu.DM.05G008640, Soltu.DM.05G008650, Soltu.DM.05G008660, Soltu.DM.05G008670, Soltu.DM.05G008680, Soltu.DM.05G008700, Soltu.DM.05G008710, Soltu.DM.05G008760, Soltu.DM.05G008770, Soltu.DM.05G008780, Soltu.DM.05G008790,
Soltu.DM.05G008800, Soltu.DM.05G008810, Soltu.DM.05G008820, Soltu.DM.05G008860, Soltu.DM.05G008890, Soltu.DM.05G008900, Soltu.DM.05G008910, Soltu.DM.05G008920, Soltu.DM.05G008940, Soltu.DM.05G008960, Soltu.DM.05G009000, Soltu.DM.05G009010, Soltu.DM.05G009070, Soltu.DM.05G009080, Soltu.DM.05G009090, Soltu.DM.05G009100, Soltu.DM.05G009110, Soltu.DM.05G009140, Soltu.DM.05G009150, Soltu.DM.05G009160, Soltu.DM.05G009170, Soltu.DM.05G009180, Soltu.DM.05G009190, Soltu.DM.05G009200, Soltu.DM.05G009210,
Soltu.DM.05G009220, Soltu.DM.05G009230, Soltu.DM.05G009250, Soltu.DM.05G009260, Soltu.DM.05G009270, Soltu.DM.05G009280, Soltu.DM.05G009300, Soltu.DM.05G009400, Soltu.DM.05G009430, Soltu.DM.05G009450, Soltu.DM.05G009480, Soltu.DM.05G009510, Soltu.DM.05G009550, Soltu.DM.05G009610, Soltu.DM.05G009630, Soltu.DM.05G009640, Soltu.DM.05G009680, Soltu.DM.05G009720, Soltu.DM.05G009770, Soltu.DM.05G009820, Soltu.DM.05G009830, Soltu.DM.05G009850, Soltu.DM.05G009870, Soltu.DM.05G009890, Soltu.DM.05G009900,
Soltu.DM.05G009920, Soltu.DM.05G009930, Soltu.DM.05G009940, Soltu.DM.05G009960, Soltu.DM.05G009970, Soltu.DM.05G009980, Soltu.DM.05G009990, Soltu.DM.05G010010, Soltu.DM.05G010030, Soltu.DM.05G010050, Soltu.DM.05G010060, Soltu.DM.05G010120, Soltu.DM.05G010140, Soltu.DM.05G010150, Soltu.DM.05G010180, Soltu.DM.05G010190, Soltu.DM.05G010210, Soltu.DM.05G010220, Soltu.DM.05G010230, Soltu.DM.05G010270, Soltu.DM.05G010280, Soltu.DM.05G010300, Soltu.DM.05G010320, Soltu.DM.05G010330, Soltu.DM.05G010350,
Soltu.DM.05G010380, Soltu.DM.05G010400, Soltu.DM.05G010410, Soltu.DM.05G010510, Soltu.DM.05G010520, Soltu.DM.05G010530, Soltu.DM.05G010550, Soltu.DM.05G010560, Soltu.DM.05G010570, Soltu.DM.05G010580, Soltu.DM.05G010590, Soltu.DM.05G010600, Soltu.DM.05G010610, Soltu.DM.05G010620, Soltu.DM.05G010630, Soltu.DM.05G010640, Soltu.DM.05G010650, Soltu.DM.05G010660, Soltu.DM.05G010670, Soltu.DM.05G010680, Soltu.DM.05G010690, Soltu.DM.05G010740, Soltu.DM.05G010780, Soltu.DM.05G010800, Soltu.DM.05G010820,
Soltu.DM.05G010830, Soltu.DM.05G010840, Soltu.DM.05G010850, Soltu.DM.05G010860, Soltu.DM.05G010890, Soltu.DM.05G010920, Soltu.DM.05G010930, Soltu.DM.05G010940, Soltu.DM.05G010950, Soltu.DM.05G010960, Soltu.DM.05G010970, Soltu.DM.05G010980, Soltu.DM.05G010990, Soltu.DM.05G011000, Soltu.DM.05G011010, Soltu.DM.05G011020, Soltu.DM.05G011030, Soltu.DM.05G011040, Soltu.DM.05G011050, Soltu.DM.05G011060, Soltu.DM.05G011070, Soltu.DM.05G011080, Soltu.DM.05G011090, Soltu.DM.05G011110, Soltu.DM.05G011120,
Soltu.DM.05G011140, Soltu.DM.05G011150, Soltu.DM.05G011160, Soltu.DM.05G011170, Soltu.DM.05G011220, Soltu.DM.05G011250, Soltu.DM.05G011270, Soltu.DM.05G011300, Soltu.DM.05G011330, Soltu.DM.05G011350, Soltu.DM.05G011390, Soltu.DM.05G011450, Soltu.DM.05G011460, Soltu.DM.05G011470, Soltu.DM.05G011480, Soltu.DM.05G011510, Soltu.DM.05G011540, Soltu.DM.05G011570, Soltu.DM.05G011610, Soltu.DM.05G011620, Soltu.DM.05G011660, Soltu.DM.05G011670, Soltu.DM.05G011680, Soltu.DM.05G011690, Soltu.DM.05G011700,
Soltu.DM.05G011720, Soltu.DM.05G011740, Soltu.DM.05G011790, Soltu.DM.05G011800, Soltu.DM.05G011810, Soltu.DM.05G011820, Soltu.DM.05G011830, Soltu.DM.05G011840, Soltu.DM.05G011850, Soltu.DM.05G011860, Soltu.DM.05G011900, Soltu.DM.05G011920, Soltu.DM.05G011940, Soltu.DM.05G011960, Soltu.DM.05G011990, Soltu.DM.05G012000, Soltu.DM.05G012010, Soltu.DM.05G012020, Soltu.DM.05G012030, Soltu.DM.05G012040, Soltu.DM.05G012050, Soltu.DM.05G012080, Soltu.DM.05G012090, Soltu.DM.05G012100, Soltu.DM.05G012110,
Soltu.DM.05G012140, Soltu.DM.05G012160, Soltu.DM.05G012180, Soltu.DM.05G012190, Soltu.DM.05G012200, Soltu.DM.05G012210, Soltu.DM.05G012220, Soltu.DM.05G012230, Soltu.DM.05G012240, Soltu.DM.05G012250, Soltu.DM.05G012260, Soltu.DM.05G012270, Soltu.DM.05G012280, Soltu.DM.05G012320, Soltu.DM.05G012330, Soltu.DM.05G012340, Soltu.DM.05G012350, Soltu.DM.05G012390, Soltu.DM.05G012400, Soltu.DM.05G012410, Soltu.DM.05G012440, Soltu.DM.05G012460, Soltu.DM.05G012470, Soltu.DM.05G012490, Soltu.DM.05G012500

MapMan bin: not assigned
Identifier: 35
Child terms with annotated genes: not assigned > not annotated (37443)
